MapMan bin: Protein modification > phosphorylation > protein serine/threonine phosphatase superfamily > PPM/PP2C Mn/Mg-dependent phosphatase families > clade A phosphatase
Species: Marchantia polymorpha
Database: MapMan bin assignment (MapMan store resource 538)
Identifier: 18.4.25.2.1
Parent bin: Protein modification > phosphorylation > protein serine/threonine phosphatase superfamily > PPM/PP2C Mn/Mg-dependent phosphatase families

Genes assigned to this bin (2):
- mapolyy_a0044
- mapoly0017s0024
